Organism: Durio zibethinus
Source: MapMan bin assignment (PLAZA 5.0)

Genes assigned to this bin (12):
Duzib041G0733, Duzib093G0090, Duzib093G1312, Duzib106G0339, Duzib106G1806, Duzib114G0585, Duzib116G0071, Duzib116G0306, Duzib128G0784, Duzib128G1589, Duzib213G0142, Duzib268G1656

MapMan bin: Protein homeostasis > ubiquitin-proteasome system > ubiquitin-fold protein conjugation > Cullin-based ubiquitylation complexes > CUL3-BTB E3 ubiquitin ligase complexes > BTB/POZ substrate adaptor activities > substrate adaptor (AHT)
Identifier: 19.2.2.8.2.2.7
Parent bin: Protein homeostasis > ubiquitin-proteasome system > ubiquitin-fold protein conjugation > Cullin-based ubiquitylation complexes > CUL3-BTB E3 ubiquitin ligase complexes > BTB/POZ substrate adaptor activities
